CDP-diacylglycerol biosynthesis I

Organism: Zea mays B73
Source: MaizeGDB_E2P2_B73 E2P2 pathway table (computationally predicted pathway/genome database)

Steps:
1. glycerone phosphate + NAD(P)H + H+ => sn-glycerol 3-phosphate + NAD(P)+ (EC 1.1.1.94; GLYC3PDEHYDROGBIOSYN-RXN)
   no enzyme is linked to this step in the database
2. an acyl-CoA + sn-glycerol 3-phosphate => a 2-lysophosphatidate + coenzyme A (EC 2.3.1.15; RXN-1381)
   enzyme: glycerol-3-phosphate 1-O-acyltransferase, encoded by Zm00001eb005110, Zm00001eb025080, Zm00001eb048150, Zm00001eb056370, Zm00001eb063420, Zm00001eb115970, Zm00001eb127520, Zm00001eb136910, Zm00001eb147550, Zm00001eb159140, Zm00001eb173160, Zm00001eb224960, Zm00001eb289580, Zm00001eb323170, Zm00001eb347840, Zm00001eb351250, Zm00001eb358940, Zm00001eb396350
3. an acyl-CoA + a 2-lysophosphatidate => a phosphatidate + coenzyme A (EC 2.3.1.51; RXN-1623)
   enzyme: 1-acylglycerol-3-phosphate O-acyltransferase, encoded by Zm00001eb102970, Zm00001eb115270, Zm00001eb151440, Zm00001eb166180, Zm00001eb220920, Zm00001eb292040
4. CTP + a phosphatidate + H+ => a CDP-diacylglycerol + diphosphate (EC 2.7.7.41; CDPDIGLYSYN-RXN)
   enzyme: phosphatidate cytidylyltransferase, encoded by Zm00001eb098040, Zm00001eb152600, Zm00001eb201720, Zm00001eb208740, Zm00001eb230950, Zm00001eb370580

Genes (30): Zm00001eb005110, Zm00001eb025080, Zm00001eb048150, Zm00001eb056370, Zm00001eb063420, Zm00001eb115970, Zm00001eb127520, Zm00001eb136910, Zm00001eb147550, Zm00001eb159140, Zm00001eb173160, Zm00001eb224960, Zm00001eb289580, Zm00001eb323170, Zm00001eb347840, Zm00001eb351250, Zm00001eb358940, Zm00001eb396350, Zm00001eb102970, Zm00001eb115270, Zm00001eb151440, Zm00001eb166180, Zm00001eb220920, Zm00001eb292040, Zm00001eb098040, Zm00001eb152600, Zm00001eb201720, Zm00001eb208740, Zm00001eb230950, Zm00001eb370580

Identifier: PWY-5667
Synonyms: CDP-diacylglycerol biosynthesis
Pathway class: CDP-diacylglycerol Biosynthesis
Part of: phosphatidylglycerol biosynthesis II (non-plastidic)
Linked pathways: glycerone phosphate -> glycolysis I (from glucose 6-phosphate); a CDP-diacylglycerol -> cardiolipin biosynthesis I -> phosphatidylserine and phosphatidylethanolamine biosynthesis I
Evidence in the reference record: experimental

Summary (from the reference record of this pathway):
Phospholipids are important membrane components. Most of the phospholipids belong to the category of phosphoglycerides. The simplest phosphoglycerides, which are known as phosphatidates, are composed of a glycerol molecule attached to two fatty acids and one phosphate group. The carboxyl group of each fatty acid is esterified to the hydroxyl groups on carbon-1 and carbon-2 of the glycerol molecule, while the phosphate group is attached to carbon-3 by an ester link. Phosphatidates are precursors for many phosphoglycerides found in animals, plants and yeast, including a phosphatidylinositol, a phosphatidylserine, a phosphatidylethanolamine, and a cardiolipin. As part of the synthesis of these phosphoglycerides, either the phosphatidate or the modifying compound need to be activated by CTP. In some cases, the modifying compound is activated, as in the case of choline and ethanolamine, which form CDP-choline and CDP-ethanolamine, respectively. However, in the case of other compounds, such as L-serine and myo-inositol, the phosphatidate is activated first, forming a CDP-diacylglycerol, which then reacts with the modifying compound to form the phosphoglyceride. In plants, this pathway is found in the cytosol. A variant pathway, CDP-diacylglycerol biosynthesis II operates in the plastid and provides the primary source of phosphatidyl glycerol in the plastids. More information can be found in superpathway of phospholipid biosynthesis II (plants).
